Vancomycin resistance - Candidatus Moanibacter tarae
KEGG pathway mtar01502
Organism: Candidatus Moanibacter tarae (Prokaryotes > Bacteria > Verrucomicrobiota > Moanibacter)
Derived from the reference map by orthology, which does not show that the pathway is active here.
Class: Human Diseases > Drug resistance: antimicrobial

[Genes]
- murF (DF168_01402): UDP-N-acetylmuramoyl-tripeptide--D-alanyl-D-alanine ligase [K01929; EC 6.3.2.10]
- mraY (DF168_01401): Phospho-N-acetylmuramoyl-pentapeptide-transferase [K01000; EC 2.7.8.13]
- murG (DF168_01397): UDP-N-acetylglucosamine--N-acetylmuramyl-(pentapeptide) pyrophosphoryl-undecaprenol N-acetylglucosamine transferase [K02563; EC 2.4.1.227]
- yodJ (DF168_01919): Putative carboxypeptidase YodJ [K07260; EC 3.4.17.14]
